Lysine degradation in unclassified Blautia (metagenomic species pangenome msp_1041)
Subsystem of Gut microbiome atlas model msp_1041, a genome-scale metabolic model of unclassified Blautia (metagenomic species pangenome msp_1041). It holds 4 reactions.
The model file names no subsystems; reactions are grouped by the subsystem or pathway that their identifiers have in BiGG, VMH, KEGG or MetaCyc, so a group may be only a fragment of its pathway.

1. L-Lysine carboxy-lyase (rxn00322), EC 4.1.1.18
   L-Lysine + H+ => CO2 + Cadaverine  (cytosol)

2. Butanoyl-CoA:(acceptor) 2,3-oxidoreductase (rxn00868), EC 1.3.1.44, 1.3.99.2
   NADH + H+ + Crotonyl-CoA => NAD + Butyryl-CoA  (cytosol)

3. 4-Trimethylammoniobutanal:NAD+ 1-oxidoreductase (rxn02350), EC 1.2.1.3, 1.2.1.47
   H2O + NAD + 4-Trimethylammoniobutanal => NADH + 2 H+ + gamma-butyrobetaine  (cytosol)

4. 5,10-Methylenetetrahydrofolate:glycine hydroxymethyltransferase (rxn02351), EC 2.1.2.1, 4.1.2.-
   Glycine + 4-Trimethylammoniobutanal <=> 3-Hydroxy-N6,N6,N6-trimethyl-L-lysine  (cytosol)